D-glycero-D-manno-heptose 7-phosphate biosynthesis in Kangiella spongicola

Class: Carbohydrate biosynthesis. Proteins placed by automatic annotation (unreviewed entries).

Sub-pathway: D-glycero-alpha-D-manno-heptose 7-phosphate and D-glycero-beta-D-manno-heptose 7-phosphate from sedoheptulose 7-phosphate
Step 1 of 1: D-sedoheptulose-7-phosphate isomerase (EC 5.3.1.28). Genes: gmhA (DL796_07715, A0A318D608)
  2 D-sedoheptulose 7-phosphate = D-glycero-alpha-D-manno-heptose 7-phosphate + D-glycero-beta-D-manno-heptose 7-phosphate [RHEA:27489]
